L-leucine biosynthesis in Xylanimonas protaetiae

Class: Amino-acid biosynthesis. Proteins placed by automatic annotation (unreviewed entries).

Sub-pathway: L-leucine from 3-methyl-2-oxobutanoate
Step 1 of 4: 2-isopropylmalate synthase (EC 2.3.3.13). Genes: leuA (ET471_16765, A0A4P6F7J9)
  3-methyl-2-oxobutanoate + acetyl-CoA + H2O = (2S)-2-isopropylmalate + CoA + H(+) [RHEA:21524]
Step 2 of 4: 3-isopropylmalate dehydratase (EC 4.2.1.33). Genes: leuD (ET471_00190, A0A4P6EYZ2), leuC (ET471_00195, A0A4V0YFR8)
  (2R,3S)-3-isopropylmalate = (2S)-2-isopropylmalate [RHEA:32287]
Step 3 of 4: 3-isopropylmalate dehydrogenase (EC 1.1.1.85). Genes: leuB (ET471_00375, A0A4P6F3D5)
  (2R,3S)-3-isopropylmalate + NAD(+) = 4-methyl-2-oxopentanoate + CO2 + NADH [RHEA:32271]
Step 4 of 4: branched-chain-amino-acid transaminase (EC 2.6.1.42). Genes: ET471_00370 (A0A4P6FDM7)
  L-leucine + 2-oxoglutarate = 4-methyl-2-oxopentanoate + L-glutamate [RHEA:18321]
  L-isoleucine + 2-oxoglutarate = (S)-3-methyl-2-oxopentanoate + L-glutamate [RHEA:24801]
  L-valine + 2-oxoglutarate = 3-methyl-2-oxobutanoate + L-glutamate [RHEA:24813]
